Organism: Metabacillus lacus. Proteins placed by automatic annotation (unreviewed entries).

Member: aldose 1-epimerase (EC 5.1.3.3). Genes: GJU40_09980 (A0A7X2LZ41)
  alpha-D-glucose = beta-D-glucose [RHEA:10264]

Pathway: hexose metabolism (carbohydrate metabolism) in Metabacillus lacus.
